TRNA-queuosine biosynthesis in Photobacterium marinum

Class: tRNA modification. Proteins placed by automatic annotation (unreviewed entries).

Member: preQ1 synthase (EC 1.7.1.13). Genes: queF (C942_03857, L8J6X4)
  7-aminomethyl-7-carbaguanine + 2 NADP(+) = 7-cyano-7-carbaguanine + 2 NADPH + 3 H(+) [RHEA:13409]
Member: tRNA-guanosine(34) preQ1 transglycosylase (EC 2.4.2.29). Genes: tgt (C942_01844, L8JD12)
  7-aminomethyl-7-carbaguanine + guanosine(34) in tRNA = 7-aminomethyl-7-carbaguanosine(34) in tRNA + guanine [RHEA:24104]
Member: S-adenosylmethionine:tRNA ribosyltransferase-isomerase (EC 2.4.99.17). Genes: queA (C942_01846, L8JCP7)
  7-aminomethyl-7-carbaguanosine(34) in tRNA + S-adenosyl-L-methionine = epoxyqueuosine(34) in tRNA + adenine + L-methionine + 2 H(+) [RHEA:32155]
Member: epoxyqueuosine reductase (EC 1.17.99.6). Genes: queG (C942_03852, L8J3H4), queH (C942_04287, L8JGE8)
  epoxyqueuosine(34) in tRNA + AH2 = queuosine(34) in tRNA + A + H2O [RHEA:32159]
